Ergothioneine biosynthesis in Pseudonocardia ammonioxydans

Class: Amino-acid biosynthesis. Proteins placed by automatic annotation (unreviewed entries).

Member: glutamate--cysteine ligase (EC 6.3.2.2). Genes: egtA (SAMN05216207_101832, A0A1I5AKS6)
  L-cysteine + L-glutamate + ATP = gamma-L-glutamyl-L-cysteine + ADP + phosphate + H(+) [RHEA:13285]
Member: L-histidine N(alpha)-methyltransferase (EC 2.1.1.44). Genes: egtD (SAMN05216207_101835, A0A1I5AKZ0)
  L-histidine + 3 S-adenosyl-L-methionine = hercynine + 3 S-adenosyl-L-homocysteine + 3 H(+) [RHEA:38471]
Member: gamma-glutamyl hercynylcysteine S-oxide synthase (EC 1.14.99.50). Genes: egtB (SAMN05216207_101833, A0A1I5AL20)
  gamma-L-glutamyl-L-cysteine + hercynine + O2 = gamma-L-glutamyl-hercynylcysteine S-oxide + H2O [RHEA:42672]
Member: gamma-glutamyl hercynylcysteine S-oxide hydrolase (EC 3.5.1.118). Genes: egtC (SAMN05216207_101834, A0A1I5AKZ2)
  gamma-L-glutamyl-hercynylcysteine S-oxide + H2O = S-(hercyn-2-yl)-L-cysteine S-oxide + L-glutamate [RHEA:42684]
